Pathway: Degradation of flavonoids - Actinosynnema pretiosum
KEGG pathway apre00946
Organism: Actinosynnema pretiosum (Prokaryotes > Bacteria > Actinomycetota > Actinosynnema)
Projected from a reference pathway through KEGG orthologs, so not all of it need apply to this organism.
Class: Metabolism > Biosynthesis of other secondary metabolites

## Reactions
* Daidzin => Daidzein. Daidzin + H2O <=> Daidzein + beta-D-Glucose (R13051, EC 3.2.1.21). Catalysed by beta-glucosidase: CNX65_24475, CNX65_22935, CNX65_24095, CNX65_11070; beta-glucosidase: CNX65_08405, CNX65_08915, CNX65_00175.
* Genistin => Genistein. Genistin + H2O <=> Genistein + beta-D-Glucose (R13052, EC 3.2.1.21). Catalysed by beta-glucosidase: CNX65_24475, CNX65_22935, CNX65_24095, CNX65_11070; beta-glucosidase: CNX65_08405, CNX65_08915, CNX65_00175.
* Rutin => Isoquercitrin. Rutin + H2O <=> Isoquercitrin + beta-L-Rhamnose (R13063, EC 3.2.1.40). Catalysed by alpha-L-rhamnosidase: CNX65_10470.
* Isoquercitrin => Quercetin. Isoquercitrin + H2O <=> Quercetin + beta-D-Glucose (R13065, EC 3.2.1.21). Catalysed by beta-glucosidase: CNX65_24475, CNX65_22935, CNX65_24095, CNX65_11070; beta-glucosidase: CNX65_08405, CNX65_08915, CNX65_00175.
* Naringin => Naringenin 7-O-beta-D-glucoside. Naringin + H2O <=> Naringenin 7-O-beta-D-glucoside + beta-L-Rhamnose (R13064, EC 3.2.1.40). Catalysed by alpha-L-rhamnosidase: CNX65_10470.
* Naringenin 7-O-beta-D-glucoside => Naringenin. Naringenin 7-O-beta-D-glucoside + H2O <=> Naringenin + beta-D-Glucose (R13081, EC 3.2.1.21). Catalysed by beta-glucosidase: CNX65_24475, CNX65_22935, CNX65_24095, CNX65_11070; beta-glucosidase: CNX65_08405, CNX65_08915, CNX65_00175.
